A KEGG organism pathway
Organism: Galeopterus variegatus (Sunda flying lemur) (Eukaryotes > Animals > Mammals > Dermoptera)
The steps and any description are KEGG's general ones. This genome's genes are matched to them by orthology.

Interactions and regulation (reference wiring, genes placed by orthology)
Key: -> activation, -| inhibition, => induced expression, =| repressed expression, --- binding, -+- dissociation, ..> indirect effect, -/- lost interaction, ... state change.
103582933 [TRAV]/103604227 [TRAV]/103605353 [TRBV] --- 103582470 [ZAP70]/103610308 [ZAP70]
103582470 [ZAP70]/103610308 [ZAP70] -> LAT (phosphorylation)
LAT -> PLCG1
PRKCQ -> CARD10/CARD14/103599785 [CARD11] (phosphorylation)
IL1B -> IL1R1
IL1R1 -> the complex of IRAK1/IRAK4 + MYD88 + TRAF6
the complex of IRAK1/IRAK4 + MYD88 + TRAF6 -> the complex of TAB1/TAB2/TAB3 + MAP3K7
103583500 [IGH] group (103583500 [IGH], 103606671 [IGH], 103607357 [IGH], 103609769 [IGH]) --- SYK
SYK -> BTK (phosphorylation)
the complex of BTK + BLNK -> PLCG2
PRKCB -> CARD10/CARD14/103599785 [CARD11] (phosphorylation)
TNF -> TNFRSF1A
TNFRSF1A -> the complex of TRAF2/TRAF5/103610047 [TRAF2] + RIPK1 + TRADD
the complex of TRAF2/TRAF5/103610047 [TRAF2] + RIPK1 + TRADD -> the complex of TAB1/TAB2/TAB3 + MAP3K7
EDA -> EDAR
EDAR --- EDARADD
EDARADD --- TRAF6
TRAF6 -> the complex of TAB1/TAB2/TAB3 + MAP3K7
EDA -> EDA2R
EDA2R --- the complex of TRAF3 + TRAF6
the complex of TRAF3 + TRAF6 -> the complex of TAB1/TAB2/TAB3 + MAP3K7
BIRC2/BIRC3 ubiquitinates RIPK1
CYLD -| TRAF6
MAP3K7 -> IKBKB (phosphorylation)
IKBKB phosphorylates NFKBIA
NFKBIA -+- the complex of NFKB1 + RELA
the complex of NFKB1 + RELA => BIRC2/BIRC3; XIAP/103610749 [XIAP]; BCL2L1; BCL2; GADD45G/GADD45A/GADD45B; TRAF1/TRAF2/103610047 [TRAF2]; BCL2A1; NFKB2; CXCL8; IL1B; TNF; TNFAIP3; NFKBIA; PTGS2; 103586754 [CCL4]; 103590267 [CXCL1_2_3] group (103590267 [CXCL1_2_3], 103591375 [CXCL1_2_3], 103600597 [CXCL1_2_3], 103600599 [CXCL1_2_3], 103600600 [CXCL1_2_3]); VCAM1
NFKB1 => CFLAR
CD14 -> TLR4
TLR4 -> the complex of TIRAP + MYD88; the complex of TICAM2 + TICAM1
the complex of TICAM2 + TICAM1 -> the complex of RIPK1 + TRAF6
the complex of RIPK1 + TRAF6 -> the complex of TAB1/TAB2/TAB3 + MAP3K7
the complex of TIRAP + MYD88 -> the complex of IRAK1/IRAK4 + TRAF6
the complex of IRAK1/IRAK4 + TRAF6 -> the complex of TAB1/TAB2/TAB3 + MAP3K7
TRIM25 ubiquitinates RIGI
RIGI -> TRAF2/TRAF6/103610047 [TRAF2]
TRAF2/TRAF6/103610047 [TRAF2] -> the complex of TAB1/TAB2/TAB3 + MAP3K7
PPP1R13L -| RELA
CD40LG -> CD40
CD40 --- TRAF6; the complex of TRAF2/103610047 [TRAF2] + TRAF3
the complex of TRAF2/103610047 [TRAF2] + TRAF3 -> MAP3K14
MAP3K14 -> CHUK (phosphorylation)
CHUK -> NFKB2 (phosphorylation)
BIRC2/BIRC3 ubiquitinates TRAF3
CSNK2A2/CSNK2A1/CSNK2B phosphorylates NFKBIA
NFKBIA -+- the complex of NFKB1 + RELA
the complex of NFKB1 + RELA => BCL2L1; BCL2A1
NFKBIA -+- the complex of NFKB1 + RELA
the complex of NFKB1 + RELA => PLAU; BCL2L1
TNFSF11 -> TNFRSF11A
TNFRSF11A --- the complex of TRAF6 + TRAF2/103610047 [TRAF2]
the complex of TRAF6 + TRAF2/103610047 [TRAF2] -> MAP3K14; the complex of TAB1/TAB2/TAB3 + MAP3K7
the complex of LTA + LTB -> LTBR
LTBR --- the complex of TRAF2/103610047 [TRAF2] + TRAF5; the complex of TRAF2/103610047 [TRAF2] + TRAF3
the complex of TRAF2/103610047 [TRAF2] + TRAF5 -> MAP3K14
MAP3K14 -> the complex of TAB1/TAB2/TAB3 + MAP3K7
the complex of TRAF2/103610047 [TRAF2] + TRAF3 -> MAP3K14
TNFSF14 -> LTBR
TNFSF13B -> TNFRSF13C
TNFRSF13C --- the complex of TRAF2/103610047 [TRAF2] + TRAF3
the complex of TRAF2/103610047 [TRAF2] + TRAF3 -> MAP3K14; BTK
BTK -> the complex of IKBKG + CHUK + IKBKB
EDA2R --- the complex of TRAF3 + TRAF6
the complex of TRAF3 + TRAF6 -> MAP3K14
the complex of RELB + NFKB2 => CCL19; CCL21; CXCL12; TNFSF13B; ICAM1

Genes
PLCG1 (103606318): 1-phosphatidylinositol 4,5-bisphosphate phosphodiesterase gamma-1 isoform X1 [K01116; EC 3.1.4.11]
PLAU (103595134): urokinase-type plasminogen activator [K01348; EC 3.4.21.73]
BCL2 (103606686): apoptosis regulator Bcl-2 [K02161]
BCL2A1 (103597464): bcl-2-related protein A1 [K02162]
NFKB1 (103597025): nuclear factor NF-kappa-B p105 subunit [K02580]
RIPK1 (103604452): receptor-interacting serine/threonine-protein kinase 1 isoform X1 [K02861; EC 2.7.11.1]
CSNK2A2 (103592292): casein kinase II subunit alpha' isoform X1 [K03097; EC 2.7.11.1]
CSNK2A1 (103593132): casein kinase II subunit alpha isoform X1 [K03097; EC 2.7.11.1]
CSNK2B (103592372): casein kinase II subunit beta [K03115]
TNF (103592383): tumor necrosis factor [K03156]
LTB (103592382): lymphotoxin-beta isoform X1 [K03157]
TNFRSF1A (103605365): tumor necrosis factor receptor superfamily member 1A [K03158]
LTBR (103605117): tumor necrosis factor receptor superfamily member 3 [K03159]
CD40 (103589570): tumor necrosis factor receptor superfamily member 5 isoform X1 [K03160]
CD40LG (103607164): CD40 ligand isoform X1 [K03161]
TRADD (103602860): tumor necrosis factor receptor type 1-associated DEATH domain protein isoform X1 [K03171]
TRAF1 (103587301): TNF receptor-associated factor 1 [K03172]
103610047: TNF receptor-associated factor 2 [K03173; EC 2.3.2.27]
TRAF2 (103610988): TNF receptor-associated factor 2 [K03173; EC 2.3.2.27]
TRAF3 (103609553): TNF receptor-associated factor 3 [K03174]
TRAF6 (103601167): TNF receptor-associated factor 6 [K03175; EC 2.3.2.27]
IL1R1 (103610948): interleukin-1 receptor type 1 [K04386]
CD14 (103601449): monocyte differentiation antigen CD14 [K04391]
GADD45G (103588373): growth arrest and DNA damage-inducible protein GADD45 gamma [K04402]
GADD45A (103592005): growth arrest and DNA damage-inducible protein GADD45 alpha [K04402]
GADD45B (103597016): growth arrest and DNA damage-inducible protein GADD45 beta [K04402]
TAB1 (103599298): TGF-beta-activated kinase 1 and MAP3K7-binding protein 1 [K04403]
TAB2 (103593058): TGF-beta-activated kinase 1 and MAP3K7-binding protein 2 [K04404]
MAP3K7 (103599396): mitogen-activated protein kinase kinase kinase 7 isoform X1 [K04427; EC 2.7.11.25]
MAP3K14 (103595998): mitogen-activated protein kinase kinase kinase 14 [K04466; EC 2.7.11.25]
CHUK (103588798): inhibitor of nuclear factor kappa-B kinase subunit alpha [K04467; EC 2.7.11.10]
NFKB2 (103588100): nuclear factor NF-kappa-B p100 subunit isoform X1 [K04469]
IL1B (103595825): interleukin-1 beta [K04519]
BCL2L1 (103594063): bcl-2-like protein 1 isoform X1 [K04570]
CFLAR (103608942): CASP8 and FADD-like apoptosis regulator isoform X1 [K04724]
XIAP (103608053): E3 ubiquitin-protein ligase XIAP [K04725; EC 2.3.2.27]
103610749: E3 ubiquitin-protein ligase XIAP-like [K04725; EC 2.3.2.27]
ATM (103597510): serine-protein kinase ATM [K04728; EC 2.7.11.1]
MYD88 (103602129): myeloid differentiation primary response protein MyD88 [K04729]
IRAK1 (103595100): interleukin-1 receptor-associated kinase 1 [K04730; EC 2.7.11.1]
IRAK4 (103595699): interleukin-1 receptor-associated kinase 4 [K04733; EC 2.7.11.1]
NFKBIA (103591436): LOW QUALITY PROTEIN: NF-kappa-B inhibitor alpha [K04734]
RELA (103595334): transcription factor p65 [K04735]
TNFRSF11A (103597810): tumor necrosis factor receptor superfamily member 11A [K05147]
TNFRSF13C (103591922): tumor necrosis factor receptor superfamily member 13C [K05151]
EDAR (103593122): tumor necrosis factor receptor superfamily member EDAR [K05162]
EDA2R (103603887): LOW QUALITY PROTEIN: tumor necrosis factor receptor superfamily member 27 [K05163]
LBP (103592644): lipopolysaccharide-binding protein [K05399]
103606400: lipopolysaccharide-binding protein-like [K05399]
LY96 (103595460): lymphocyte antigen 96 [K05400]
TIRAP (103606494): toll-interleukin 1 receptor (TIR) domain-containing adaptor protein [K05403]
TICAM2 (103604035): TRIF-related adaptor molecule [K05409]
LTA (103592384): lymphotoxin-alpha [K05468]
TNFSF11 (103608964): tumor necrosis factor ligand superfamily member 11 [K05473]
TNFSF13B (103606089): tumor necrosis factor ligand superfamily member 13B isoform X1 [K05476]
TNFSF14 (103599525): tumor necrosis factor ligand superfamily member 14 isoform X1 [K05477]
EDA (103596670): ectodysplasin-A [K05480]
103590267: C-X-C motif chemokine 1/2/3 [K05505]
103591375: C-X-C motif chemokine 1/2/3 [K05505]
103600597: C-X-C motif chemokine 1/2/3 [K05505]
103600599: C-X-C motif chemokine 1/2/3 [K05505]
103600600: C-X-C motif chemokine 1/2/3 [K05505]
CCL19 (103581220): C-C motif chemokine 19 [K05512]
TICAM1 (103603246): TIR domain-containing adapter molecule 1 [K05842]
103597005: tyrosine-protein kinase Lyn-like [K05854; EC 2.7.10.2]
SYK (103585244): tyrosine-protein kinase SYK [K05855; EC 2.7.10.2]
LCK (103594929): tyrosine-protein kinase Lck isoform X1 [K05856; EC 2.7.10.2]
PLCG2 (103591521): 1-phosphatidylinositol 4,5-bisphosphate phosphodiesterase gamma-2 [K05859; EC 3.1.4.11]
ICAM1 (103594756): intercellular adhesion molecule 1 [K06490]
VCAM1 (103600083): vascular cell adhesion molecule 1 [K06527]
103583500: immunoglobulin heavy chain [K06856]
103606671: immunoglobulin heavy chain [K06856]
103607357: immunoglobulin heavy chain [K06856]
103609769: immunoglobulin heavy chain [K06856]
IKBKB (103589266): inhibitor of nuclear factor kappa-B kinase subunit beta [K07209; EC 2.7.11.10]
IKBKG (103604367): NF-kappa-B essential modulator [K07210]
103582470: tyrosine-protein kinase ZAP-70 [K07360; EC 2.7.10.2]
103610308: LOW QUALITY PROTEIN: tyrosine-protein kinase ZAP-70-like [K07360; EC 2.7.10.2]
LAT (103595586): linker for activation of T-cells family member 1 isoform X1 [K07362]
103599785: caspase recruitment domain-containing protein 11 [K07367]
BCL10 (103603209): B-cell lymphoma/leukemia 10 [K07368]
MALT1 (103598967): mucosa-associated lymphoid tissue lymphoma translocation protein 1 isoform X1 [K07369; EC 3.4.22.-]
BTK (103600402): tyrosine-protein kinase BTK [K07370; EC 2.7.10.2]
BLNK (103594645): B-cell linker protein [K07371]
CYLD (103608207): ubiquitin carboxyl-terminal hydrolase CYLD isoform X1 [K08601; EC 3.4.19.12]
RELB (103602190): transcription factor RelB [K09253]
TRAF5 (103599657): TNF receptor-associated factor 5 [K09849]
CXCL8 (103591379): interleukin-8 [K10030]
CXCL12 (103608094): stromal cell-derived factor 1 [K10031]
PIDD1 (103604005): p53-induced protein with a death domain isoform X1 [K10130]
TLR4 (103602848): toll-like receptor 4 isoform X1 [K10160]
UBE2I (103597388): SUMO-conjugating enzyme UBC9 isoform X1 [K10577]
TRIM25 (103597060): E3 ubiquitin/ISG15 ligase TRIM25 [K10652; EC 2.3.2.27]
103582933: T cell receptor alpha chain V region [K10784]
103604227: T cell receptor alpha chain V region [K10784]
103605353: T-cell receptor beta chain V region [K10785]
TNFAIP3 (103591258): LOW QUALITY PROTEIN: tumor necrosis factor alpha-induced protein 3 [K11859; EC 3.4.19.12]
PTGS2 (103592767): prostaglandin G/H synthase 2 [K11987; EC 1.14.99.1]
RIGI (103603408): probable ATP-dependent RNA helicase DDX58 [K12646; EC 5.6.2.6]
TAB3 (103605820): TAK1-binding protein 3 [K12793]
103586754: C-C motif chemokine 4 [K12964]
BIRC2 (103596078): baculoviral IAP repeat-containing protein 2 [K16060]
BIRC3 (103596079): baculoviral IAP repeat-containing protein 3 [K16060]
CCL21 (103582078): C-C motif chemokine 21 [K16062]
PIAS4 (103600169): E3 SUMO-protein ligase PIAS4 [K16065; EC 2.3.2.27]
PRKCQ (103594130): protein kinase C theta type [K18052; EC 2.7.11.13]
PRKCB (103592574): protein kinase C beta type isoform X1 [K19662; EC 2.7.11.13]
CARD10 (103588150): caspase recruitment domain-containing protein 10 [K20912]
CARD14 (103595229): caspase recruitment domain-containing protein 14 [K20913]
EDARADD (103591032): ectodysplasin-A receptor-associated adapter protein [K23324]
PARP1 (103596998): poly [ADP-ribose] polymerase 1 [K24070; EC 2.4.2.30]
PPP1R13L (103594532): RelA-associated inhibitor [K27356]

The pathway described above: NF-kappa B signaling pathway - Galeopterus variegatus (Sunda flying lemur)
KEGG pathway gvr04064
Class: Environmental Information Processing > Signal transduction
